Two-component system - Pseudochrobactrum algeriensis
KEGG pathway pscq02020
Organism: Pseudochrobactrum algeriensis (Prokaryotes > Bacteria > Alphaproteobacteria > Pseudochrobactrum)
Genes are placed on KEGG's reference pathway by orthology. The organism may not use every step.
Only part of this genome's gene assignments is listed here.
Class: Environmental Information Processing > Signal transduction

## Interactions and regulation (reference wiring, genes placed by orthology)
- Key: -> activation, -| inhibition, => induced expression, =| repressed expression, --- binding, -+- dissociation, ..> indirect effect, -/- lost interaction, ... state change.
- Potassium cation -> KHQ08_09735 [kdpD]
- ntrC => KHQ08_04955 [glnA]
- Succinate/Fumarate is linked to KHQ08_15250 [dctS] (relation type not given)

## Genes
- ccoN (KHQ08_03335): cytochrome c oxidase cbb3-type subunit I [K00404; EC 7.1.1.9]
- ccoO (KHQ08_03330): cytochrome c oxidase cbb3-type subunit II [K00405]
- ccoP (KHQ08_03320): cytochrome c oxidase cbb3-type subunit III [K00406]
- petA (KHQ08_12295): ubiquinol-cytochrome c reductase iron-sulfur subunit [K00411; EC 7.1.1.8]
- cydX (KHQ08_00010): cytochrome bd-I ubiquinol oxidase subunit X [K00424; EC 7.1.1.7]
- cydX (KHQ08_06370): cytochrome bd-I ubiquinol oxidase subunit X [K00424; EC 7.1.1.7]
- cydB (KHQ08_00015): cytochrome bd ubiquinol oxidase subunit II [K00426; EC 7.1.1.7]
- cydB (KHQ08_06365): cytochrome bd ubiquinol oxidase subunit II [K00426; EC 7.1.1.7]
- KHQ08_03450: acetyl-CoA C-acyltransferase [K00626; EC 2.3.1.9]
- KHQ08_04605: acetyl-CoA C-acetyltransferase [K00626; EC 2.3.1.9]
- KHQ08_15205: acetyl-CoA C-acetyltransferase [K00626; EC 2.3.1.9]
- KHQ08_02610: [protein-PII] uridylyltransferase [K00990; EC 2.7.7.59]
- kdpA (KHQ08_09755): potassium-transporting ATPase potassium-binding subunit [K01546]
- kdpB (KHQ08_09745): potassium-transporting ATPase ATP-binding subunit [K01547; EC 7.2.2.6]
- kdpC (KHQ08_09740): potassium-transporting ATPase KdpC subunit [K01548]
- KHQ08_04955: glutamine synthetase [K01915; EC 6.3.1.2]
- KHQ08_07535: polysaccharide export protein [K01991]
- KHQ08_17525: substrate-binding domain-containing protein [K02040]
- cpaB (KHQ08_17770): Flp pilus assembly protein CpaB [K02279]
- KHQ08_17765: type II and III secretion system protein family protein [K02280]
- KHQ08_17755: AAA family ATPase [K02282]
- KHQ08_17750: CpaF family protein [K02283; EC 7.4.2.8]
- dnaA (KHQ08_01980): chromosomal replication initiator protein [K02313]
- KHQ08_07615: Flp family type IVb pilin [K02651]
- KHQ08_07620: Flp family type IVb pilin [K02651]
- rpoN (KHQ08_05885): RNA polymerase sigma-54 factor [K03092]
- KHQ08_18105: chemotaxis protein CheB [K03412; EC 3.1.1.61, 3.5.1.44]
- uraH (KHQ08_05790): hydroxyisourate hydrolase [K07127; EC 3.5.2.17]
- msrP (KHQ08_08045): methionine sulfoxide reductase catalytic subunit [K07147; EC 1.8.-.-]
- KHQ08_01975: FecR domain-containing protein [K07165]
- KHQ08_04465: FecR family protein [K07165]
- KHQ08_09735: sensor histidine kinase KdpD [K07646; EC 2.7.13.3]
- phoB (KHQ08_17550): two-component system, OmpR family, phosphate regulon response regulator PhoB [K07657]
- ntrC (KHQ08_08400): two-component system, NtrC family, nitrogen regulation response regulator GlnG [K07712]
- KHQ08_01000: tripartite tricarboxylate transporter permease [K07793]
- KHQ08_03115: tripartite tricarboxylate transporter permease [K07793]
- KHQ08_01005: tripartite tricarboxylate transporter TctB family protein [K07794]
- KHQ08_03120: tripartite tricarboxylate transporter TctB family protein [K07794]
- KHQ08_01010: tripartite tricarboxylate transporter substrate binding protein [K07795]
- KHQ08_03125: tripartite tricarboxylate transporter substrate binding protein [K07795]
- KHQ08_03075: cytochrome c family protein [K08738]
- KHQ08_09065: cytochrome c family protein [K08738]
- KHQ08_15245: TRAP transporter substrate-binding protein [K11688]
- KHQ08_15240: TRAP transporter small permease [K11689]
- KHQ08_15235: TRAP transporter large permease subunit [K11690]
- KHQ08_15250: PAS domain S-box protein [K11711; EC 2.7.13.3]
- KHQ08_09085: TolC family outer membrane protein [K12340]
- KHQ08_17745: type II secretion system F family protein [K12510]
- KHQ08_17740: type II secretion system F family protein [K12511]
- KHQ08_12470: histidine phosphotransferase [K13588]
- mprF (KHQ08_08930): phosphatidylglycerol lysyltransferase [K14205; EC 2.3.2.3]
- KHQ08_07540: exopolysaccharide transport family protein [K16692; EC 2.7.10.3]
- msrQ (KHQ08_08040): methionine sulfoxide reductase heme-binding subunit [K17247]
